MapMan bin: Lipid metabolism > fatty acid biosynthesis > mitochondrial fatty acid synthase (mtFAS) system > acyl carrier protein (mtACP)
Species: Oryza brachyantha
Database: MapMan bin assignment (PLAZA 5.0)
Identifier: 5.1.5.1
Parent bin: Lipid metabolism > fatty acid biosynthesis > mitochondrial fatty acid synthase (mtFAS) system

Genes assigned to this bin (3):
- LOC102712973 (acyl carrier protein 2, mitochondrial-like)
- OB03G33370
- LOC102709843 (acyl carrier protein 2, mitochondrial-like)
